Organism: Klebsiella aerogenes KCTC 2190, genome GCF_000215745.1 (Gammaproteobacteria); 13 of 18 orthologous groups of one pathway present.

- GlpA, Glycerol-3-phosphate dehydrogenase (COG0578; EC 1.1.5.3): EAE_RS05460 (WP_015703686.1, 502 aa), EAE_RS24470 (WP_015706147.1, 540 aa)
- GpsA, Glycerol-3-phosphate dehydrogenase (COG0240; EC 1.1.1.94): EAE_RS06320 (WP_015369181.1, 339 aa)
- DAK1, Dihydroxyacetone kinase (COG2376; EC 2.7.1.29;EC 2.7.1.121): EAE_RS03910 (WP_015703547.1, 356 aa), EAE_RS03915 (WP_007372179.1, 210 aa), EAE_RS03925 (WP_015703549.1, 549 aa)
- GldA, Glycerol dehydrogenase (COG0371; EC 1.1.1.6): EAE_RS03905 (WP_007372182.1, 365 aa), EAE_RS07700 (WP_015703952.1, 367 aa)
- Idi, Isopentenyldiphosphate isomerase (COG1443; EC 5.3.3.2): EAE_RS02855 (WP_015703418.1, 184 aa), EAE_RS24685 (WP_015365574.1, 185 aa)
- LldD, Isopentenyl-diphosphate delta-isomerase (COG1304; EC 5.3.3.2): EAE_RS06305 (WP_015369183.1, 394 aa)
- Dxr, 1-deoxy-D-xylulose 5-phosphate reductoisomerase (COG0743; EC 1.1.1.267): EAE_RS11865 (WP_015704446.1, 394 aa)
- IspA, Geranylgeranyl pyrophosphate synthase (COG0142; EC 2.5.1.10): EAE_RS04445 (WP_015369507.1, 323 aa), EAE_RS12800 (WP_015367988.1, 299 aa)
- IspD, 2-C-methyl-D-erythritol 4-phosphate cytidylyltransferase (COG1211; EC 2.7.7.60): EAE_RS01950 (WP_015703297.1, 236 aa)
- IspE, 4-diphosphocytidyl-2-C-methyl-D-erythritol 2-phosphate synthase (COG1947; EC 2.7.1.148): EAE_RS16985 (WP_015367112.1, 283 aa)
- IspF, 2-C-methyl-D-erythritol 2,4-cyclodiphosphate synthase (COG0245; EC 4.6.1.12): EAE_RS01945 (WP_015703296.1, 159 aa)
- IspG, 4-hydroxy-3-methylbut-2-enyl diphosphate synthase IspG/GcpE (COG0821; EC 1.17.7.1;EC 1.17.7.3): EAE_RS00730 (WP_015370324.1, 373 aa)
- IspH, 4-Hydroxy-3-methylbut-2-enyl diphosphate reductase IspH (COG0761; EC 1.17.7.4): EAE_RS11090 (WP_015368325.1, 316 aa)
Not found in this genome: PksG (COG3425), HMG1 (COG1257), ERG12 (COG1577), ERG8 (COG3890), MVD1 (COG3407)

Pathway or system: Isoprenoid biosynthesis.
